# Pertussis - Chitiniphilus purpureus
KEGG pathway chic05133
Organism: Chitiniphilus purpureus (Prokaryotes > Bacteria > Betaproteobacteria > Chitiniphilus)
The steps and any description are KEGG's general ones. This genome's genes are matched to them by orthology.
Only part of this genome's gene assignments is listed here.
Class: Human Diseases > Infectious disease: bacterial

## Genes
- N8I74_07455: HlyD family type I secretion periplasmic adaptor subunit [K11003]
- N8I74_11355: HlyD family type I secretion periplasmic adaptor subunit [K11003]
- N8I74_11330: type I secretion system permease/ATPase [K11004]
- N8I74_04185: TolC family outer membrane protein [K12340]
